guanosine deoxyribonucleotides de novo biosynthesis I

Organism: Quercus suber
Source: CorkoakCyc enzyme list, placed on PMN pathways by enzyme name (computationally predicted pathway/genome database)

Reactions in order:
1. GDP + a reduced thioredoxin => dGDP + an oxidized thioredoxin + H2O (EC 1.17.4.1; GDPREDUCT-RXN)
   enzyme: ribonucleoside-diphosphate reductase, encoded by LOC112019558, LOC112005137, LOC112021225, LOC112006271, LOC112007934, LOC112027508, LOC112009556, LOC111985247
2. ATP + dGDP => ADP + dGTP (EC 2.7.4.6; DGDPKIN-RXN)
   no enzyme is linked to this step in the database

Genes (8): LOC112019558, LOC112005137, LOC112021225, LOC112006271, LOC112007934, LOC112027508, LOC112009556, LOC111985247

Identifier: PWY-7226
Pathway class: Guanosine Deoxyribonucleotide De Novo Biosynthesis
Part of: superpathway of purine nucleotides de novo biosynthesis I; superpathway of guanosine nucleotides de novo biosynthesis I
Linked pathways: GDP -> guanosine ribonucleotides de novo biosynthesis
Evidence in the reference record: experimental

Summary (from the reference record of this pathway):
Once the ribonucleoside GDP is formed (see guanosine ribonucleotides de novo biosynthesis), it can be reduced to the deoxy form dGDP by the enzyme ribonucleoside diphosphate reductase. This enzyme can only accept ribonucleoside diphosphates, and are inacative with the mono- or triphosphate forms. dGDP is phosphorylated to the DNA precursor dGTP by the broad-substrate range nucleoside diphosphate kinase. This pathway is universal, and is found in archaea, bacteria, plants, fungi and animals.
